Entner-Doudoroff pathway in Ketobacter alkanivorans GI5

Genome GCF_002863865.1 (Gammaproteobacteria); 1 of 1 orthologous groups present.

- Eda, 2-keto-3-deoxy-6-phosphogluconate aldolase (COG0800; EC 4.1.2.14): Kalk_RS00260 (WP_158643235.1, 205 aa)
